Pathway: beta-Lactam resistance - Burkholderia cepacia DDS 7H-2
KEGG pathway bced01501
Organism: Burkholderia cepacia DDS 7H-2 (Prokaryotes > Bacteria > Betaproteobacteria > Burkholderia)
Derived from the reference map by orthology, which does not show that the pathway is active here.
Class: Human Diseases > Drug resistance: antimicrobial

The beta-lactam antibiotics are the most widely used group of antibiotics, which exert their effect by interfering with the structural crosslinking of peptidoglycans in bacterial cell walls. Over the past decades, a rapid increase in the number of beta-lactam-resistant clinical isolates is observed. Bacterial resistance to beta-lactam antibiotics can be achieved by any of the following strategies: producing inactivating enzymes called beta-lactamases, altering the beta-lactam targets of penicillin-binding proteins (PBPs), reducing transport of beta-lactams into the periplasmic space via changes in porins, and using the mechanisms for exclusion of beta-lactams by way of efflux pumps. Resistance may result from intrinsic properties of organisms, through gene mutations, and through plasmid- and transposon-specified genes.

[Interactions and regulation (reference wiring, genes placed by orthology)]
* Key: -> activation, -| inhibition, => induced expression, =| repressed expression, --- binding, -+- dissociation, ..> indirect effect, -/- lost interaction, ... state change.
* UDPMurNAc(oyl-L-Ala-D-gamma-Glu-L-Lys-D-Ala-D-Ala) -| DM42_5828 [ampR]
* DM42_5828 [ampR] =| DM42_6630 [ampC]
* DM42_5679 [ompU] -> beta-Lactam antibiotics
* beta-Lactam antibiotics -| DM42_1434 [mrcA] group (DM42_1434 [mrcA], DM42_3149 [mrcA], DM42_3600 [mrcA], DM42_5342 [mrcA], DM42_5525 [mrcA]); mrdA; DM42_1286 [ftsI]/DM42_3725 [ftsI]; the complex of acrB group (acrB, DM42_2461 [acrB], DM42_3028 [acrB], DM42_3666 [acrB], DM42_7271 [acrB], DM42_7396 [acrB], DM42_75 [mexY], DM42_4160 [adeB], DM42_5874 [adeB]) + mexA group (mexA, acrA, DM42_3027 [acrA], DM42_3667 [acrA], DM42_7272 [acrA], DM42_76 [mexX], DM42_4159 [adeA], DM42_5875 [adeA]) + oprM group (oprM, DM42_3772 [tolC], DM42_3786 [tolC], DM42_6085 [tolC], DM42_1729 [oprM], DM42_192 [oprM], DM42_251 [oprM], DM42_3026 [oprM], DM42_4853 [oprM], DM42_5806 [oprM], DM42_7274 [oprM], DM42_74 [oprM])
* beta-Lactam antibiotics -> DM42_1911 [ampG]; oppA3 group (oppA3, oppC, DM42_5257 [oppB], DM42_5259 [oppD], DM42_5260 [oppF]) (indirect effect)
* oppA3 group -> DM42_687 [nagZ] (indirect effect)
* DM42_1911 [ampG] -> DM42_687 [nagZ] (indirect effect)
* DM42_687 [nagZ] -| DM42_5828 [ampR] (indirect effect)
* DM42_77 [mexZ] =| DM42_76 [mexX]; DM42_75 [mexY]
* DM42_5052 [adeS] -> DM42_4159 [adeA]/DM42_5875 [adeA]; DM42_4160 [adeB]/DM42_5874 [adeB] (indirect effect)
* DM42_6630 [ampC] -| beta-Lactam antibiotics
* DM42_4759 [oxa] -| beta-Lactam antibiotics
* blaCTX/bla -| beta-Lactam antibiotics
* DM42_4162 [adeR] group (DM42_4162 [adeR], DM42_5051 [adeR], DM42_5872 [adeR], DM42_5884 [adeR]) -> DM42_4159 [adeA]/DM42_5875 [adeA]; DM42_4160 [adeB]/DM42_5874 [adeB] (indirect effect)

[Genes]
* DM42_5679: gram-negative porin family protein [K08720]
* DM42_1911: major Facilitator Superfamily protein [K08218]
* DM42_687: hypothetical protein [K01207; EC 3.2.1.52]
* DM42_5828: bacterial regulatory helix-turn-helix , lysR family protein [K17850]
* DM42_6630: beta-lactamase family protein [K01467; EC 3.5.2.6]
* oppA3 (DM42_5256): periplasmic oligopeptide-binding protein [K15580]
* DM42_5257: binding--dependent transport system inner membrane component family protein [K15581]
* oppC (DM42_5258): oligopeptide transport system permease protein oppC [K15582]
* DM42_5259: hypothetical protein [K15583]
* DM42_5260: hypothetical protein [K10823]
* blaCTX (DM42_5829): beta-lactamase CTX-M-27 [K17836; EC 3.5.2.6]
* bla (DM42_6171): beta-lactamase Toho-1 [K17836; EC 3.5.2.6]
* DM42_77: putative transcriptional regulator [K18129]
* DM42_76: efflux transporter, RND family, MFP subunit [K18094]
* DM42_75: RND transporter, hydrophobe/amphiphile efflux-1 family protein [K18095]
* mexA (DM42_2460): multidrug resistance protein mexA [K03585]
* DM42_3027: efflux transporter, RND family, MFP subunit [K03585]
* DM42_3667: efflux transporter, RND family, MFP subunit [K03585]
* DM42_7272: efflux transporter, RND family, MFP subunit [K03585]
* acrA (DM42_7280): acriflavine resistance protein A [K03585]
* mexA (DM42_7397): multidrug resistance protein mexA [K03585]
* DM42_2461: RND transporter, hydrophobe/amphiphile efflux-1 family protein [K18138]
* DM42_3028: acrB/AcrD/AcrF family protein [K18138]
* DM42_3666: acrB/AcrD/AcrF family protein [K18138]
* DM42_7271: acrB/AcrD/AcrF family protein [K18138]
* acrB (DM42_7281): acriflavine resistance protein B [K18138]
* DM42_7396: RND transporter, hydrophobe/amphiphile efflux-1 family protein [K18138]
* DM42_1729: efflux transporter, outer membrane factor (OMF) lipo, NodT family protein [K18139]
* DM42_192: efflux transporter, outer membrane factor (OMF) lipo, NodT family protein [K18139]
* oprM (DM42_2462): outer membrane protein oprM [K18139]
* DM42_251: efflux transporter, outer membrane factor (OMF) lipo, NodT family protein [K18139]
* DM42_3026: efflux transporter, outer membrane factor (OMF) lipo, NodT family protein [K18139]
* oprM (DM42_4161): outer membrane protein oprM [K18139]
* oprM (DM42_4608): outer membrane protein oprM [K18139]
* DM42_4853: efflux transporter, outer membrane factor (OMF) lipo, NodT family protein [K18139]
* DM42_5806: efflux transporter, outer membrane factor (OMF) lipo, NodT family protein [K18139]
* oprM (DM42_5873): outer membrane protein oprM [K18139]
* DM42_7274: efflux transporter, outer membrane factor (OMF) lipo, NodT family protein [K18139]
* oprM (DM42_7282): outer membrane protein oprM [K18139]
* oprM (DM42_7395): outer membrane protein oprM [K18139]
* DM42_74: efflux transporter, outer membrane factor (OMF) lipo, NodT family protein [K18139]
* DM42_5052: HAMP domain protein [K18143; EC 2.7.13.3]
* DM42_4162: hypothetical protein [K18144]
* DM42_5051: hypothetical protein [K18144]
* DM42_5872: hypothetical protein [K18144]
* DM42_5884: hypothetical protein [K18144]
* DM42_4159: efflux transporter, RND family, MFP subunit [K18145]
* DM42_5875: efflux transporter, RND family, MFP subunit [K18145]
* DM42_4160: RND transporter, hydrophobe/amphiphile efflux-1 family protein [K18146]
* DM42_5874: RND transporter, hydrophobe/amphiphile efflux-1 family protein [K18146]
* DM42_3772: outer membrane efflux family protein [K12340]
* DM42_3786: type I secretion outer membrane , TolC family protein [K12340]
* DM42_6085: outer membrane efflux family protein [K12340]
* DM42_1434: penicillin-binding , 1A family protein [K05366; EC 2.4.99.28, 3.4.16.4]
* DM42_3149: penicillin-binding , 1A family protein [K05366; EC 2.4.99.28, 3.4.16.4]
* DM42_3600: penicillin binding transpeptidase domain protein [K05366; EC 2.4.99.28, 3.4.16.4]
* DM42_5342: penicillin-binding , 1A family protein [K05366; EC 2.4.99.28, 3.4.16.4]
* DM42_5525: penicillin binding transpeptidase domain protein [K05366; EC 2.4.99.28, 3.4.16.4]
* mrdA (DM42_1898): penicillin-binding protein 2 [K05515; EC 3.4.16.4]
* DM42_1286: penicillin binding transpeptidase domain protein [K03587; EC 3.4.16.4]
* DM42_3725: penicillin binding transpeptidase domain protein [K03587; EC 3.4.16.4]
* DM42_4759: penicillin binding transpeptidase domain protein [K17838; EC 3.5.2.6]

[Modules complete in this genome]
* Multidrug resistance, efflux pump AdeABC (M00649)
